Pathway: Mucin type O-glycan biosynthesis - Cyprinodon variegatus (sheepshead minnow)
KEGG pathway cvg00512
Organism: Cyprinodon variegatus (sheepshead minnow) (Eukaryotes > Animals > Fishes > other Teleostei)
The steps and any description are KEGG's general ones. This genome's genes are matched to them by orthology.
Class: Metabolism > Glycan biosynthesis and metabolism

## O-glycan biosynthesis, mucin type core (module M00056, partly present)
1. [Protein]-L-serine + UDP-N-acetyl-D-galactosamine => Tn antigen. UDP-N-acetyl-D-galactosamine + [Protein]-L-serine <=> UDP + Tn antigen (R05907, EC 2.4.1.41). Catalysed by polypeptide N-acetylgalactosaminyltransferase: galnt11 (107080923), galnt3 (107082058), galnt1 (107082261), galnt12 (107083284), galnt4 (107083287), galnt15 (107084338), galnt8 (107085707), 107086789, galnt13 (107087121), galnt5 (107087141), galnt9 (107087857), galnt10 (107089676), 107089696, galnt18b (107090216), galnt2 (107092150), 107094824, 107095151, 107096271, galnt17 (107097059), 107097951, 107097954, 107099384, galnt7 (107099603), galnt16 (107104485).
2. Tn antigen => Thomsen-Friedenreich antigen. UDP-D-galactose + Tn antigen <=> UDP + Thomsen-Friedenreich antigen (R05908, EC 2.4.1.122). Catalysed by glycoprotein-N-acetylgalactosamine 3-beta-galactosyltransferase: c1galt1lb (107082129), c1galt1la (107086750), c1galt1a (107102737); C1GALT1-specific chaperone 1: c1galt1c1 (107093337).
3. Thomsen-Friedenreich antigen => (Gal)1 (GalNAc)1 (GlcNAc)1 (Ser/Thr)1. UDP-N-acetyl-D-glucosamine + Thomsen-Friedenreich antigen <=> UDP + G00025 (R05912, EC 2.4.1.102). Catalysed by beta-1,3-galactosyl-O-glycosyl-glycoprotein beta-1,6-N-acetylglucosaminyltransferase: 107087256; N-acetylglucosaminyltransferase 3, mucin type: gcnt3 (107087385); beta-1,6-N-acetylglucosaminyltransferase 4: 107090356.
4. From the product of step 1: Tn antigen => (GalNAc)1 (GlcNAc)1 (Ser/Thr)1. Reaction R05909. No gene is listed for this step.
5. (GalNAc)1 (GlcNAc)1 (Ser/Thr)1 => (GalNAc)1 (GlcNAc)2 (Ser/Thr)1. UDP-N-acetyl-D-glucosamine + G00028 <=> UDP + G00029 (R05915, EC 2.4.1.148). Catalysed by N-acetylglucosaminyltransferase 3, mucin type: gcnt3.
6. From the product of step 1: Tn antigen => (GalNAc)1 (GlcNAc)1 (Ser/Thr)1. UDP-N-acetyl-D-glucosamine + Tn antigen <=> UDP + G00031 (R05910, EC 2.4.1.102). Catalysed by beta-1,3-galactosyl-O-glycosyl-glycoprotein beta-1,6-N-acetylglucosaminyltransferase: 107087256.

## Further reactions
Tn antigen => Sialyl-Tn antigen. CMP-N-acetylneuraminate + Tn antigen <=> CMP + Sialyl-Tn antigen (R05911, EC 2.4.3.3). Catalysed by alpha-N-acetylgalactosaminide alpha-2,6-sialyltransferase (sialyltransferase 7A): 107088933, 107089181, 107089188.
Thomsen-Friedenreich antigen => Sialyl T antigen. CMP-N-acetylneuraminate + Thomsen-Friedenreich antigen <=> CMP + Sialyl T antigen (R05913, EC 2.4.3.4). Catalysed by beta-galactoside alpha-2,3-sialyltransferase (sialyltransferase 4A): 107091485; beta-galactoside alpha-2,3-sialyltransferase (sialyltransferase 4B): st3gal2 (107090419).
Sialyl T antigen => (Gal)1 (GalNAc)1 (Neu5Ac)2 (Ser/Thr)1. CMP-N-acetylneuraminate + Sialyl T antigen <=> CMP + G00027 (R05914, EC 2.4.3.3, 2.4.3.7). Catalysed by N-acetylgalactosaminide alpha-2,6-sialyltransferase (sialyltransferase 7C): st6galnac3 (107094225), 107104669; N-acetylgalactosaminide alpha-2,6-sialyltransferase (sialyltransferase 7D): st6galnac4 (107089777); alpha-N-acetylgalactosaminide alpha-2,6-sialyltransferase (sialyltransferase 7A): 107088933, 107089181, 107089188; alpha-N-acetylgalactosaminide alpha-2,6-sialyltransferase (sialyltransferase 7B): st6galnac (107093984), st6galnac2 (107096872).
Thomsen-Friedenreich antigen => (Gal)1 (GalNAc)1 (Neu5Ac)1 (Ser/Thr)1. CMP-N-acetylneuraminate + Thomsen-Friedenreich antigen <=> CMP + G10794 (R12704, EC 2.4.3.3). Catalysed by alpha-N-acetylgalactosaminide alpha-2,6-sialyltransferase (sialyltransferase 7A): 107088933, 107089181, 107089188; alpha-N-acetylgalactosaminide alpha-2,6-sialyltransferase (sialyltransferase 7B): st6galnac, st6galnac2.
Thomsen-Friedenreich antigen => (Gal)1 (GalNAc)1 (GlcNAc)1 (Ser/Thr)1. UDP-N-acetyl-D-glucosamine + Thomsen-Friedenreich antigen <=> UDP + G13153 (R12705). Catalysed by beta-1,3-N-acetylglucosaminyltransferase 3: 107095630, b3gnt3 (107103340), 107103343, 107103671, 107104833.
(GalNAc)1 (GlcNAc)1 (Ser/Thr)1 => (Gal)1 (GalNAc)1 (GlcNAc)1 (Ser/Thr)1. UDP-D-galactose + G00031 <=> UDP + G00032 (R07628, EC 2.4.1.-). Catalysed by beta-1,4-galactosyltransferase 5: b4galt5 (107087604).
